AMP biosynthesis via de novo pathway in Candidatus Cloacimonas acidaminivorans str. Evry

Class: Purine metabolism. Proteins placed by automatic annotation (unreviewed entries).

Sub-pathway: AMP from IMP
Step 1 of 2: adenylosuccinate synthase (EC 6.3.4.4). Genes: purA (CLOAM1850, B0VET5)
  IMP + L-aspartate + GTP = N(6)-(1,2-dicarboxyethyl)-AMP + GDP + phosphate + 2 H(+) [RHEA:15753]
Step 2 of 2: adenylosuccinate lyase (EC 4.3.2.2). Genes: purB (CLOAM0107, B0VIV8)
  (2S)-2-[5-amino-1-(5-phospho-beta-D-ribosyl)imidazole-4-carboxamido]succinate = 5-amino-1-(5-phospho-beta-D-ribosyl)imidazole-4-carboxamide + fumarate [RHEA:23920]
  N(6)-(1,2-dicarboxyethyl)-AMP = fumarate + AMP [RHEA:16853]
